# Mucin type O-glycan biosynthesis - Rhinolophus hipposideros (lesser horseshoe bat)
KEGG pathway rhii00512
Organism: Rhinolophus hipposideros (lesser horseshoe bat) (Eukaryotes > Animals > Mammals > Chiroptera)
Genes are placed on KEGG's reference pathway by orthology. The organism may not use every step.
Only part of this genome's gene assignments is listed here.
Class: Metabolism > Glycan biosynthesis and metabolism

O-glycan biosynthesis, mucin type core (module M00056, partly present):
(1) [Protein]-L-serine + UDP-N-acetyl-D-galactosamine => Tn antigen. Reaction R05907.
(2) Tn antigen => Thomsen-Friedenreich antigen. UDP-D-galactose + Tn antigen <=> UDP + Thomsen-Friedenreich antigen (R05908, EC 2.4.1.122). Catalysed by glycoprotein-N-acetylgalactosamine 3-beta-galactosyltransferase: C1GALT1 (308510556).
(3) Thomsen-Friedenreich antigen => (Gal)1 (GalNAc)1 (GlcNAc)1 (Ser/Thr)1. UDP-N-acetyl-D-glucosamine + Thomsen-Friedenreich antigen <=> UDP + G00025 (R05912, EC 2.4.1.102). Catalysed by N-acetylglucosaminyltransferase 3, mucin type: GCNT3 (308497379); beta-1,6-N-acetylglucosaminyltransferase 4: GCNT4 (308499726).
(4) From the product of step 1: Tn antigen => (GalNAc)1 (GlcNAc)1 (Ser/Thr)1. Reaction R05909.
(5) (GalNAc)1 (GlcNAc)1 (Ser/Thr)1 => (GalNAc)1 (GlcNAc)2 (Ser/Thr)1. UDP-N-acetyl-D-glucosamine + G00028 <=> UDP + G00029 (R05915, EC 2.4.1.148). Catalysed by N-acetylglucosaminyltransferase 3, mucin type: GCNT3.
(6) From the product of step 1: Tn antigen => (GalNAc)1 (GlcNAc)1 (Ser/Thr)1. Reaction R05910.

Further reactions:
  Sialyl T antigen => (Gal)1 (GalNAc)1 (Neu5Ac)2 (Ser/Thr)1. CMP-N-acetylneuraminate + Sialyl T antigen <=> CMP + G00027 (R05914, EC 2.4.3.7). Catalysed by N-acetylgalactosaminide alpha-2,6-sialyltransferase (sialyltransferase 7D): ST6GALNAC4 (308504658).
  (GalNAc)1 (GlcNAc)1 (Ser/Thr)1 => (Gal)1 (GalNAc)1 (GlcNAc)1 (Ser/Thr)1. UDP-D-galactose + G00031 <=> UDP + G00032 (R07628, EC 2.4.1.-). Catalysed by beta-1,4-galactosyltransferase 5: B4GALT5 (308491262).
